Nutrient uptake > metal homeostasis > copper > regulation > copper homeostasis regulator (SPL7)
Triticum aestivum, MapMan bin assignment (PLAZA 5.0)

Identifier: 25.4.3.1.1
Parent bin: Nutrient uptake > metal homeostasis > copper > regulation

Genes assigned to this bin (3):
- LOC123055357 (squamosa promoter-binding-like protein 9)
- LOC123132471 (squamosa promoter-binding-like protein 9)
- LOC123181989 (squamosa promoter-binding-like protein 9)
